1852367.3 (emmamglass/ProbioticsAndWomensHealth): Nitrogen metabolism
Organism: Ihubacter massiliensis
5 reactions and 13 genes.
The model file names no subsystems; reactions are grouped by the subsystem or pathway that their identifiers have in BiGG, VMH, KEGG or MetaCyc, so a group may be only a fragment of its pathway.
Gene identifiers with a prefix, such as cct:CC1_07990, appear to be sequence matches in KEGG and can belong to other species.

1. Hydroxylamine Reductase (Nadh), EC 1.7.1.10, 1.7.99.1
   NADH + Hydroxylamine + 2 H+ -> NAD + NH3 + H2O  (cytosol)
   Genes: cct:CC1_07990 or cpy:Cphy_2846

2. ATP:carbamate phosphotransferase, EC 2.7.2.2
   Carbamate + ATP <-> ADP + Carbamoylphosphate  (cytosol)
   Genes: nfn:NFRAN_0026 or amic:Ami3637_11910 or abut:Ami103574_09695 or haxi:HAALTHF_04080n or amic:Ami3637_11905

3. ethylnitronate:oxygen 2-oxidoreductase (nitrite-forming), EC 1.13.12.16
   Ethylnitronate + O2 + H+ + FMNH2 <-> Nitrite + H2O + FMN + Acetaldehyde  (cytosol)
   Genes: amij:EQM06_11510 or bao:BAMF_2926

4. ammonium-hydroxide:NADP+ oxidoreductase, EC 1.7.1.4
   3 NADH + 4 H+ + Nitrite -> NH4OH + H2O + 3 NAD  (cytosol)
   Genes: ctyk:CTK_C27930 or aae:aq_206

5. Nitrile aminohydrolase, EC 3.5.5.1, 3.5.5.2, 3.5.5.5
   R-CN + 2 H2O <-> NH3 + Carboxylic acid  (cytosol)
   Genes: ntr:B0W44_13885 or lrs:PX52LOC_04805

Genes: cct:CC1_07990, cpy:Cphy_2846, nfn:NFRAN_0026, amic:Ami3637_11910, abut:Ami103574_09695, haxi:HAALTHF_04080n, amic:Ami3637_11905, amij:EQM06_11510, bao:BAMF_2926, ctyk:CTK_C27930, aae:aq_206, ntr:B0W44_13885, lrs:PX52LOC_04805